UDP-N-acetyl-alpha-D-glucosamine biosynthesis in Mycobacterium syngnathidarum

Class: Nucleotide-sugar biosynthesis. Proteins placed by automatic annotation (unreviewed entries).

Sub-pathway: UDP-N-acetyl-alpha-D-glucosamine from N-acetyl-alpha-D-glucosamine 1-phosphate
Step 1 of 1: UDP-N-acetylglucosamine diphosphorylase (EC 2.7.7.23); glucosamine-1-phosphate N-acetyltransferase (EC 2.3.1.157). Genes: glmU (BKG61_09600, A0A1Q9WAF7)
  N-acetyl-alpha-D-glucosamine 1-phosphate + UTP + H(+) = UDP-N-acetyl-alpha-D-glucosamine + diphosphate [RHEA:13509]
  alpha-D-glucosamine 1-phosphate + acetyl-CoA = N-acetyl-alpha-D-glucosamine 1-phosphate + CoA + H(+) [RHEA:13725]
